# Coenzyme metabolism > iron-sulfur cluster assembly machinery > mitochondrial ISC system > export machinery > transport protein (ATM)

Organism: Lolium perenne
Source: MapMan bin assignment (PLAZA 5.0)

Genes assigned to this bin (2):
- V3.Lp_chr4_0G21132
- V3.Lp_chr7_0.1G2508

Identifier: 7.11.2.3.1
Parent bin: Coenzyme metabolism > iron-sulfur cluster assembly machinery > mitochondrial ISC system > export machinery
